1,4-dihydroxy-2-naphthoate biosynthesis in Saccharothrix australiensis

Class: Quinol/quinone metabolism. Proteins placed by automatic annotation (unreviewed entries).

Sub-pathway: 1,4-dihydroxy-2-naphthoate from chorismate
Step 2 of 7: 2-succinyl-5-enolpyruvyl-6-hydroxy-3-cyclohexene-1-carboxylic-acid synthase (EC 2.2.1.9). Genes: menD (C8E97_6603, A0A495W7Z2)
  isochorismate + 2-oxoglutarate + H(+) = 5-enolpyruvoyl-6-hydroxy-2-succinyl-cyclohex-3-ene-1-carboxylate + CO2 [RHEA:25593]
Step 4 of 7: o-succinylbenzoate synthase (EC 4.2.1.113). Genes: menC (C8E97_0801, A0A495VSE0)
  (1R,6R)-6-hydroxy-2-succinyl-cyclohexa-2,4-diene-1-carboxylate = 2-succinylbenzoate + H2O [RHEA:10196]
Step 6 of 7: 1,4-dihydroxy-2-naphthoyl-CoA synthase (EC 4.1.3.36). Genes: menB (C8E97_6604, A0A495W871)
  2-succinylbenzoyl-CoA + H(+) = 1,4-dihydroxy-2-naphthoyl-CoA + H2O [RHEA:26562]
